Glycolysis in Corynebacterium resistens DSM 45100

Class: Carbohydrate degradation. Proteins placed by automatic annotation (unreviewed entries).

Sub-pathway: D-glyceraldehyde 3-phosphate and glycerone phosphate from D-glucose
Step 2 of 4: glucose-6-phosphate isomerase (EC 5.3.1.9). Genes: pgi (CRES_0367, F8DXI5)
  alpha-D-glucose 6-phosphate = beta-D-fructose 6-phosphate [RHEA:11816]
Step 3 of 4: 6-phosphofructokinase (EC 2.7.1.11). Genes: pfkA (CRES_1382, F8DYZ2)
  beta-D-fructose 6-phosphate + ATP = beta-D-fructose 1,6-bisphosphate + ADP + H(+) [RHEA:16109]
Step 4 of 4: fructose-bisphosphate aldolase (EC 4.1.2.13). Genes: fda (CRES_0286, F8E2V1)
  beta-D-fructose 1,6-bisphosphate = D-glyceraldehyde 3-phosphate + dihydroxyacetone phosphate [RHEA:14729]

Sub-pathway: D-glyceraldehyde 3-phosphate from glycerone phosphate
Step 1 of 1: triose-phosphate isomerase (EC 5.3.1.1). Genes: tpi (CRES_1080, F8E2M3)
  D-glyceraldehyde 3-phosphate = dihydroxyacetone phosphate [RHEA:18585]

Sub-pathway: pyruvate from D-glyceraldehyde 3-phosphate
Step 2 of 5: phosphoglycerate kinase (EC 2.7.2.3). Genes: pgk (CRES_1081, F8E2M4)
  (2R)-3-phosphoglycerate + ATP = (2R)-3-phospho-glyceroyl phosphate + ADP [RHEA:14801]
Step 3 of 5: phosphoglycerate mutase (2,3-diphosphoglycerate-dependent) (EC 5.4.2.11); phosphoglycerate mutase (2,3-diphosphoglycerate-independent) (EC 5.4.2.12). Genes: gpmA (CRES_1959, F8E340)
  (2R)-2-phosphoglycerate = (2R)-3-phosphoglycerate [RHEA:15901]
Step 4 of 5: phosphopyruvate hydratase (EC 4.2.1.11). Genes: eno (CRES_1617, F8E0I0)
  (2R)-2-phosphoglycerate = phosphoenolpyruvate + H2O [RHEA:10164]
Step 5 of 5: pyruvate kinase (EC 2.7.1.40). Genes: pyk (CRES_0844, F8E0F9)
  pyruvate + ATP = phosphoenolpyruvate + ADP + H(+) [RHEA:18157]
